Organism: Oryza sativa Japonica Group
Source: MapMan bin assignment (MapMan store resource 541)

Component LUG/LUH (6):
- LOC4324222 (transcriptional corepressor LEUNIG)
- LOC4326225 (transcriptional corepressor LEUNIG)
- LOC4331114 (transcriptional corepressor LEUNIG_HOMOLOG)
- LOC4334869 (transcriptional corepressor LEUNIG_HOMOLOG)
- LOC4336368 (transcriptional corepressor LEUNIG_HOMOLOG)
- LOC9269401 (transcriptional corepressor LEUNIG)

Adapter component SEU/SLK (3):
- LOC4350031 (transcriptional corepressor SEUSS)
- LOC4350032 (transcriptional corepressor SEUSS)
- LOC4339967 (probable transcriptional regulator SLK3)

MapMan bin: RNA biosynthesis > transcriptional regulation > transcriptional repression > LEUNIG-SEUSS repressor complex
Identifier: 15.5.51.6
Parent bin: RNA biosynthesis > transcriptional regulation > transcriptional repression
Child terms with annotated genes: RNA biosynthesis > transcriptional regulation > transcriptional repression > LEUNIG-SEUSS repressor complex > component LUG/LUH (6); RNA biosynthesis > transcriptional regulation > transcriptional repression > LEUNIG-SEUSS repressor complex > adapter component SEU/SLK (3)
